Purine nucleoside salvage in Heliomicrobium undosum

Class: Purine metabolism. Proteins placed by automatic annotation (unreviewed entries).

Member: purine-nucleoside phosphorylase (EC 2.4.2.1). Genes: mtnP (GTO91_05110, A0A845L840)
  a purine D-ribonucleoside + phosphate = a purine nucleobase + alpha-D-ribose 1-phosphate [RHEA:19805]
